Organism: Vibrio astriarenae. Proteins placed by automatic annotation (unreviewed entries).

Other members. Genes: nifE (GT360_06340, A0A7Z2YDH7), nifB (GT360_06415, A0A7Z2YDI0), nifN (GT360_06345, A0A7Z2YDM4)

Pathway: Fe-Mo cofactor biosynthesis (cofactor biosynthesis) in Vibrio astriarenae.
